MapMan bin: Redox homeostasis > glutathione-based redox regulation
Species: Lotus japonicus
Database: MapMan bin assignment (PLAZA 5.0)
Identifier: 10.3
Parent bin: Redox homeostasis
Child terms with annotated genes: Redox homeostasis > glutathione-based redox regulation > glutathione biosynthesis (4); Redox homeostasis > glutathione-based redox regulation > glutathione degradation (4); Redox homeostasis > glutathione-based redox regulation > glutathione S-transferase activities (57)

Redox homeostasis > glutathione-based redox regulation > glutathione biosynthesis (4):
Lj4g0013021, LjContig00312_ERROPOS870357g0003358, Lj1g0000488, Lj1g0009738

Redox homeostasis > glutathione-based redox regulation > glutathione degradation (4):
Lj1g0025226 Lj1g0027756 Lj4g0006057 Lj5g0019356

Redox homeostasis > glutathione-based redox regulation > glutathione S-transferase activities (57):
Lj6g0011173, Lj4g0015462, Lj4g0009463, Lj1g0007094, Lj1g0024920, LjContig00155g0009699, Lj1g0016405, Lj6g0011143, Lj1g0022974, Lj5g0025139, Lj3g0020277, Lj5g0025772, Lj1g0004506, Lj6g0005377, Lj5g0005601, Lj6g0021629, Lj4g0021672, LjContig00049g0007619, Lj1g0011215, Lj6g0015309, Lj5g0023534, Lj5g0003569, Lj3g0007766, Lj2g0024980, Lj3g0014370,
Lj5g0016882, Lj1g0000335, Lj5g0020161, Lj3g0009179, Lj3g0023501, Lj1g0019848, Lj2g0027891, Lj5g0007536, Lj5g0008097, Lj1g0005340, Lj3g0004018, Lj1g0027340, Lj2g0026643, Lj4g0003533, Lj5g0013197, Lj5g0006773, Lj3g0018260, Lj5g0014734, Lj6g0027789, Lj5g0011427, Lj5g0026672, Lj1g0001609, Lj3g0003488, Lj4g0013905, Lj3g0025785,
Lj1g0021454, Lj4g0020288, Lj4g0013359, Lj4g0008546, Lj5g0013739, Lj1g0015692, LjContig00141g0000726
